Triacylglycerol biosynthesis in Psychrobacter pasteurii

Class: Glycerolipid metabolism. Proteins placed by automatic annotation (unreviewed entries).

Member: diacylglycerol O-acyltransferase (EC 2.3.1.20). Genes: wax-dgaT_2 (A1019T_00061, A0A1R4EC73), wax-dgaT_1 (A1019T_00060, A0A1R4EC84)
  an acyl-CoA + a 1,2-diacyl-sn-glycerol = a triacyl-sn-glycerol + CoA [RHEA:10868]
